Glycolysis / Gluconeogenesis in Psychromonas sp. CNPT3
Subsystem of KBase model GCF_000153405.2, a genome-scale metabolic model of Psychromonas sp. CNPT3. It holds 18 reactions and 22 genes.
The model file names no subsystems; reactions are grouped by the subsystem or pathway that their identifiers have in BiGG, VMH, KEGG or MetaCyc, so a group may be only a fragment of its pathway.

1. ATP:oxaloacetate carboxy-lyase (transphosphorylating;phosphoenolpyruvate-forming) (rxn00247_c0), EC 4.1.1.49
   ATP + Oxaloacetate => ADP + CO2 + Phosphoenolpyruvate  (cytosol)
   Genes: PCNPT3_RS00870

2. ATP:pyruvate 2-O-phosphotransferase (rxn00148_c0), EC 2.7.1.40
   ATP + Pyruvate <=> ADP + Phosphoenolpyruvate + H+  (cytosol)
   Genes: PCNPT3_RS05505 and PCNPT3_RS00610 and PCNPT3_RS10060

3. 2-phospho-D-glycerate hydro-lyase (phosphoenolpyruvate-forming) (rxn00459_c0), EC 4.2.1.11
   2-Phospho-D-glycerate <=> H2O + Phosphoenolpyruvate  (cytosol)
   Genes: PCNPT3_RS10465

4. D-Glyceraldehyde-3-phosphate:NAD+ oxidoreductase(phosphorylating) (rxn00781_c0), EC 1.2.1.12, 1.2.1.59
   NAD + Phosphate + Glyceraldehyde3-phosphate <=> NADH + H+ + 1,3-Bisphospho-D-glycerate  (cytosol)
   Genes: PCNPT3_RS05485

5. ATP:3-phospho-D-glycerate 1-phosphotransferase (rxn01100_c0), EC 2.7.2.3
   ATP + 3-Phosphoglycerate <=> ADP + 1,3-Bisphospho-D-glycerate  (cytosol)
   Genes: PCNPT3_RS11470

6. 3-Phospho-D-glyceroyl phosphate phosphohydrolase (rxn01103_c0), EC 3.6.1.7
   H2O + 1,3-Bisphospho-D-glycerate => Phosphate + H+ + 3-Phosphoglycerate  (cytosol)
   Genes: PCNPT3_RS06750

7. 2-Phospho-D-glycerate 2,3-phosphomutase (rxn01106_c0), EC 5.4.2.1, 5.4.2.11, 5.4.2.12
   2-Phospho-D-glycerate <=> 3-Phosphoglycerate  (cytosol)
   Genes: PCNPT3_RS08020 or PCNPT3_RS11930

8. D-glyceraldehyde-3-phosphate aldose-ketose-isomerase (rxn00747_c0), EC 5.3.1.1
   Glyceraldehyde3-phosphate <=> Glycerone-phosphate  (cytosol)
   Genes: PCNPT3_RS06845

9. acetyl-CoA:enzyme N6-(dihydrolipoyl)lysine S-acetyltransferase (rxn01871_c0), EC 2.3.1.12
   Acetyl-CoA + Dihydrolipoamide <=> CoA + S-Acetyldihydrolipoamide  (cytosol)
   Genes: PCNPT3_RS03375

10. 2-(alpha-Hydroxyethyl)thiamine diphosphate:lipoamide (rxn02342_c0), EC 1.2.4.1
   Lipoamide + 2-Hydroxyethyl-ThPP <=> TPP + S-Acetyldihydrolipoamide  (cytosol)
   Genes: PCNPT3_RS03370

11. pyruvate:thiamin diphosphate acetaldehydetransferase (decarboxylating) (rxn00011_c0), EC 1.2.4.1, 2.2.1.6, 4.1.1.1
   Pyruvate + TPP + H+ => CO2 + 2-Hydroxyethyl-ThPP  (cytosol)
   Genes: (PCNPT3_RS07875 and PCNPT3_RS07870) or PCNPT3_RS03370

12. Ethanol:NAD+ oxidoreductase (rxn00543_c0), EC 1.1.1.1, 1.1.1.71
   NAD + Ethanol <=> NADH + H+ + Acetaldehyde  (cytosol)
   Genes: PCNPT3_RS02070 and PCNPT3_RS04335

13. Acetaldehyde:NAD+ oxidoreductase (rxn00506_c0), EC 1.2.1.3, 1.2.1.5
   H2O + NAD + Acetaldehyde => NADH + Acetate + 2 H+  (cytosol)
   Genes: PCNPT3_RS06860

14. alpha-D-Glucose 1-phosphate 1,6-phosphomutase (rxn00704_c0), EC 5.4.2.2, 5.4.2.5
   Glucose-1-phosphate <=> D-glucose-6-phosphate  (cytosol)
   Genes: PCNPT3_RS03220

15. alpha-D-Glucose 6-phosphate ketol-isomerase (rxn01977_c0), EC 5.1.3.15, 5.3.1.9
   D-glucose-6-phosphate <=> beta-D-Glucose 6-phosphate  (cytosol)
   Genes: PCNPT3_RS02745

16. beta-D-Glucose 6-phosphate ketol-isomerase (rxn02380_c0), EC 5.3.1.9
   beta-D-Glucose 6-phosphate <=> D-fructose-6-phosphate  (cytosol)
   Genes: PCNPT3_RS02745

17. ATP:beta-D-glucose 6-phosphotransferase (rxn01169_c0), EC 2.7.1.1, 2.7.1.2
   ATP + beta-D-Glucose <=> ADP + H+ + beta-D-Glucose 6-phosphate  (cytosol)
   Genes: PCNPT3_RS05515

18. D-glucose 1-epimerase (rxn01171_c0), EC 5.1.3.3
   D-Glucose <=> beta-D-Glucose  (cytosol)
   Genes: PCNPT3_RS05965

Genes: PCNPT3_RS00870, PCNPT3_RS03370, PCNPT3_RS05505, PCNPT3_RS00610, PCNPT3_RS10060, PCNPT3_RS05485, PCNPT3_RS06860, PCNPT3_RS02745, PCNPT3_RS06845, PCNPT3_RS03375, PCNPT3_RS05515, PCNPT3_RS11470, PCNPT3_RS08020, PCNPT3_RS11930, PCNPT3_RS06750, PCNPT3_RS02070, PCNPT3_RS04335, PCNPT3_RS07875, PCNPT3_RS07870, PCNPT3_RS10465, PCNPT3_RS03220, PCNPT3_RS05965